Central Metabolism in Salibacterium halotolerans S7
Subsystem of EMBL GEMs Salibacterium halotolerans S7, a genome-scale metabolic model of Salibacterium halotolerans S7. It holds 3 reactions and 5 genes.
The model file names no subsystems; reactions are grouped by the subsystem or pathway that their identifiers have in BiGG, VMH, KEGG or MetaCyc, so a group may be only a fragment of its pathway.

1. Isobutyryl-CoA mutase, EC 5.4.99.13
   Butanoyl-CoA <=> Isobutyryl-CoA  (cytosol)

2. Inositol 2-dehydrogenase, EC 1.1.1.18
   Myo-Inositol + NAD+ => H+ + NADH + 2-Inosose  (cytosol)
   Genes: WP_093334768.1 or WP_093336821.1 or WP_093339225.1

3. 3-oxoacid CoA-transferase (Succinyl-CoA: acetoacetate), EC 2.8.3.5
   Acetoacetate + Succinyl-CoA => Acetoacetyl-CoA + Succinate  (cytosol)
   Genes: WP_093334757.1 and WP_093334758.1

Genes: WP_093334768.1, WP_093336821.1, WP_093339225.1, WP_093334757.1, WP_093334758.1